Regulon: Kalax.0859s0012 targets
Species: Kalanchoe marnieriana
Database: PlantRegMap
Method: promoter scan with the factor's binding motif, no further support

Genes with the motif in their promoter (794):
Kalax.0053s0004, Kalax.0232s0030, Kalax.0782s0014, Kalax.0128s0006, Kalax.0265s0014, Kalax.0087s0069, Kalax.0038s0101, Kalax.0162s0105, Kalax.0232s0051, Kalax.0017s0159, Kalax.0073s0054, Kalax.0847s0015, Kalax.0459s0002, Kalax.1624s0003, Kalax.0007s0022, Kalax.0140s0086, Kalax.0530s0016, Kalax.0032s0144, Kalax.0088s0011, Kalax.0740s0007, Kalax.0266s0033, Kalax.0154s0049, Kalax.0646s0010, Kalax.0032s0086, Kalax.1021s0007,
Kalax.0005s0075, Kalax.0135s0078, Kalax.0096s0089, Kalax.0833s0014, Kalax.0798s0012, Kalax.1311s0003, Kalax.0682s0015, Kalax.0931s0013, Kalax.0145s0017, Kalax.0123s0012, Kalax.0610s0020, Kalax.0131s0040, Kalax.0205s0013, Kalax.0565s0032, Kalax.0691s0012, Kalax.0451s0006, Kalax.0065s0098, Kalax.1011s0014, Kalax.0056s0132, Kalax.0789s0006, Kalax.0257s0009, Kalax.0199s0029, Kalax.0394s0014, Kalax.0189s0025, Kalax.0849s0009,
Kalax.0013s0093, Kalax.0197s0021, Kalax.0162s0028, Kalax.0456s0020, Kalax.0181s0064, Kalax.0184s0038, Kalax.0016s0231, Kalax.0374s0021, Kalax.0059s0089, Kalax.0434s0034, Kalax.0491s0006, Kalax.0711s0017, Kalax.0001s0101, Kalax.0270s0052, Kalax.0551s0005, Kalax.0708s0018, Kalax.0930s0015, Kalax.0356s0035, Kalax.0061s0076, Kalax.0411s0027, Kalax.0066s0069, Kalax.0377s0050, Kalax.0210s0038, Kalax.0302s0037, Kalax.0177s0034,
Kalax.0425s0013, Kalax.0001s0133, Kalax.0150s0060, Kalax.0008s0151, Kalax.0037s0012, Kalax.0202s0015, Kalax.0001s0011, Kalax.0771s0015, Kalax.0130s0082, Kalax.0168s0032, Kalax.0263s0005, Kalax.1389s0005, Kalax.1788s0001, Kalax.0208s0014, Kalax.0536s0028, Kalax.0646s0028, Kalax.0008s0152, Kalax.0638s0024, Kalax.0121s0014, Kalax.0031s0029, Kalax.0269s0041, Kalax.0046s0010, Kalax.1078s0004, Kalax.0298s0072, Kalax.0363s0026,
Kalax.0393s0045, Kalax.0057s0132, Kalax.0072s0027, Kalax.0042s0159, Kalax.0940s0013, Kalax.0497s0006, Kalax.0250s0043, Kalax.0112s0057, Kalax.0298s0057, Kalax.0035s0066, Kalax.0005s0300, Kalax.0166s0070, Kalax.0076s0063, Kalax.0137s0031, Kalax.0020s0124, Kalax.0132s0081, Kalax.0260s0008, Kalax.0982s0009, Kalax.0307s0004, Kalax.0264s0005, Kalax.0514s0010, Kalax.0739s0022, Kalax.1063s0005, Kalax.0014s0162, Kalax.0001s0129,
Kalax.0158s0074, Kalax.0217s0018, Kalax.0004s0074, Kalax.0096s0055, Kalax.0169s0035, Kalax.0013s0079, Kalax.0180s0060, Kalax.0038s0105, Kalax.1835s0002, Kalax.0069s0098, Kalax.0450s0015, Kalax.0244s0044, Kalax.1048s0004, Kalax.0229s0072, Kalax.0315s0005, Kalax.0089s0046, Kalax.0012s0131, Kalax.0267s0034, Kalax.0016s0037, Kalax.0067s0015, Kalax.0451s0039, Kalax.0416s0008, Kalax.0213s0026, Kalax.0489s0006, Kalax.0034s0157,
Kalax.0750s0007, Kalax.0335s0042, Kalax.0206s0058, Kalax.0089s0033, Kalax.0135s0089, Kalax.0622s0028, Kalax.0178s0007, Kalax.0005s0280, Kalax.0020s0125, Kalax.0028s0023, Kalax.0032s0085, Kalax.0565s0010, Kalax.0012s0005, Kalax.0164s0028, Kalax.0293s0024, Kalax.0371s0020, Kalax.0153s0018, Kalax.0314s0022, Kalax.0055s0007, Kalax.0092s0054, Kalax.0372s0017, Kalax.0002s0142, Kalax.0225s0014, Kalax.0236s0044, Kalax.0024s0070,
Kalax.0029s0057, Kalax.0676s0004, Kalax.0021s0073, Kalax.0069s0097, Kalax.0033s0144, Kalax.0008s0154, Kalax.0238s0076, Kalax.0038s0166, Kalax.0669s0026, Kalax.0853s0001, Kalax.0037s0087, Kalax.0107s0035, Kalax.0470s0018, Kalax.0356s0039, Kalax.0031s0147, Kalax.0088s0008, Kalax.0010s0252, Kalax.0032s0109, Kalax.0001s0158, Kalax.0574s0014, Kalax.0752s0009, Kalax.0032s0072, Kalax.0385s0043, Kalax.0670s0016, Kalax.0196s0018,
Kalax.0530s0018, Kalax.0177s0064, Kalax.0001s0151, Kalax.0333s0037, Kalax.0166s0020, Kalax.0538s0019, Kalax.1192s0007, Kalax.0149s0005, Kalax.0328s0019, Kalax.0258s0058, Kalax.0010s0129, Kalax.0181s0060, Kalax.0239s0035, Kalax.0104s0032, Kalax.0185s0041, Kalax.0355s0015, Kalax.1113s0005, Kalax.1420s0001, Kalax.0119s0007, Kalax.0583s0012, Kalax.0001s0235, Kalax.0034s0125, Kalax.1556s0005, Kalax.0213s0020, Kalax.0265s0010,
Kalax.0756s0009, Kalax.0134s0018, Kalax.0114s0108, Kalax.0061s0046, Kalax.0394s0028, Kalax.0156s0023, Kalax.0201s0020, Kalax.0017s0013, Kalax.1090s0002, Kalax.1684s0002, Kalax.1200s0016, Kalax.0740s0006, Kalax.0902s0006, Kalax.0436s0017, Kalax.0009s0001, Kalax.0166s0041, Kalax.0331s0012, Kalax.0588s0024, Kalax.0458s0009, Kalax.0152s0003, Kalax.0008s0200, Kalax.0027s0043, Kalax.1269s0006, Kalax.0016s0075, Kalax.0064s0031,
Kalax.1270s0010, Kalax.0186s0064, Kalax.0016s0200, Kalax.0449s0006, Kalax.0058s0112, Kalax.0014s0142, Kalax.0371s0055, Kalax.0017s0100, Kalax.0039s0160, Kalax.0530s0031, Kalax.0074s0026, Kalax.0061s0160, Kalax.0436s0023, Kalax.0188s0048, Kalax.0172s0040, Kalax.0133s0027, Kalax.0304s0046, Kalax.0135s0014, Kalax.0027s0097, Kalax.0186s0013, Kalax.0568s0021, Kalax.0222s0014, Kalax.0136s0103, Kalax.0140s0047, Kalax.0704s0011,
Kalax.0016s0246, Kalax.1107s0004, Kalax.0084s0035, Kalax.0919s0011, Kalax.0907s0002, Kalax.0793s0014, Kalax.0013s0154, Kalax.1595s0002, Kalax.0795s0005, Kalax.0081s0012, Kalax.0436s0016, Kalax.0109s0074, Kalax.0010s0165, Kalax.0710s0024, Kalax.0804s0005, Kalax.0009s0069, Kalax.0259s0037, Kalax.0002s0108, Kalax.0618s0010, Kalax.0006s0143, Kalax.0382s0014, Kalax.0741s0008, Kalax.0718s0001, Kalax.0055s0049, Kalax.0196s0071,
Kalax.0008s0048, Kalax.0102s0050, Kalax.0731s0002, Kalax.0140s0094, Kalax.0049s0027, Kalax.0043s0061, Kalax.0009s0143, Kalax.0596s0012, Kalax.0634s0012, Kalax.0773s0033, Kalax.0661s0027, Kalax.0529s0003, Kalax.0217s0019, Kalax.0245s0027, Kalax.0464s0015, Kalax.0567s0032, Kalax.0018s0141, Kalax.0277s0051, Kalax.0559s0026, Kalax.0011s0012, Kalax.0439s0013, Kalax.0326s0030, Kalax.0275s0038, Kalax.0256s0009, Kalax.0484s0022,
Kalax.0005s0207, Kalax.1210s0001, Kalax.0762s0014, Kalax.0075s0015, Kalax.0561s0019, Kalax.0203s0013, Kalax.0031s0112, Kalax.0021s0120, Kalax.0015s0053, Kalax.0659s0002, Kalax.0965s0004, Kalax.0098s0070, Kalax.0081s0018, Kalax.0089s0084, Kalax.1564s0002, Kalax.0039s0112, Kalax.0747s0009, Kalax.1353s0002, Kalax.0199s0034, Kalax.0990s0005, Kalax.0847s0007, Kalax.0003s0119, Kalax.0522s0033, Kalax.0230s0014, Kalax.0006s0267,
Kalax.0051s0035, Kalax.0293s0025, Kalax.0183s0013, Kalax.0216s0028, Kalax.0114s0041, Kalax.0146s0049, Kalax.2237s0001, Kalax.0054s0061, Kalax.1461s0004, Kalax.0046s0023, Kalax.0196s0087, Kalax.0097s0081, Kalax.0608s0036, Kalax.1148s0004, Kalax.0702s0004, Kalax.0807s0005, Kalax.0125s0040, Kalax.0677s0022, Kalax.0263s0006, Kalax.0265s0012, Kalax.0660s0021, Kalax.0298s0049, Kalax.0268s0044, Kalax.0141s0029, Kalax.0310s0073,
Kalax.0121s0008, Kalax.0020s0013, Kalax.0479s0019, Kalax.0105s0068, Kalax.0710s0008, Kalax.0186s0024, Kalax.0048s0016, Kalax.1087s0003, Kalax.0013s0015, Kalax.0044s0009, Kalax.0067s0103, Kalax.0057s0104, Kalax.0386s0032, Kalax.0901s0008, Kalax.0107s0093, Kalax.0180s0037, Kalax.0182s0077, Kalax.0036s0109, Kalax.0218s0016, Kalax.0370s0023, Kalax.0822s0002, Kalax.0159s0072, Kalax.1368s0004, Kalax.0325s0027, Kalax.0168s0074,
Kalax.0322s0033, Kalax.1410s0001, Kalax.0114s0039, Kalax.0007s0139, Kalax.0225s0043, Kalax.0142s0048, Kalax.0196s0017, Kalax.0421s0040, Kalax.0014s0038, Kalax.0880s0002, Kalax.0383s0035, Kalax.0118s0061, Kalax.0022s0179, Kalax.0190s0040, Kalax.0053s0008, Kalax.0200s0005, Kalax.0251s0019, Kalax.0019s0167, Kalax.0086s0041, Kalax.0543s0001, Kalax.0225s0062, Kalax.0036s0053, Kalax.0901s0002, Kalax.0982s0008, Kalax.0089s0021,
Kalax.0072s0028, Kalax.0776s0006, Kalax.0968s0008, Kalax.0218s0032, Kalax.0364s0025, Kalax.0833s0013, Kalax.0031s0035, Kalax.0091s0035, Kalax.0444s0017, Kalax.0053s0054, Kalax.0128s0034, Kalax.0578s0011, Kalax.0023s0178, Kalax.0015s0155, Kalax.0691s0005, Kalax.1068s0014, Kalax.0179s0052, Kalax.0184s0030, Kalax.0250s0021, Kalax.1168s0008, Kalax.0492s0022, Kalax.0385s0011, Kalax.0204s0044, Kalax.0007s0019, Kalax.0045s0020,
Kalax.1092s0008, Kalax.0181s0035, Kalax.0220s0032, Kalax.0009s0018, Kalax.0222s0018, Kalax.1269s0005, Kalax.0275s0037, Kalax.0490s0035, Kalax.1724s0001, Kalax.0252s0024, Kalax.0076s0012, Kalax.1523s0002, Kalax.0301s0009, Kalax.0445s0008, Kalax.0012s0124, Kalax.0490s0036, Kalax.0968s0009, Kalax.0415s0004, Kalax.0081s0004, Kalax.0440s0027, Kalax.0179s0048, Kalax.0893s0010, Kalax.0469s0021, Kalax.0107s0085, Kalax.1043s0011,
Kalax.0427s0004, Kalax.0567s0033, Kalax.0302s0008, Kalax.0847s0016, Kalax.0163s0019, Kalax.0515s0015, Kalax.0445s0028, Kalax.0271s0005, Kalax.0136s0104, Kalax.1135s0003, Kalax.0028s0155, Kalax.1109s0003, Kalax.0744s0011, Kalax.0591s0027, Kalax.0492s0046, Kalax.0479s0018, Kalax.0005s0297, Kalax.0878s0002, Kalax.0137s0001, Kalax.0666s0019, Kalax.0008s0047, Kalax.2472s0001, Kalax.1517s0003, Kalax.0064s0122, Kalax.0682s0006,
Kalax.0654s0013, Kalax.0895s0009, Kalax.0026s0061, Kalax.0308s0011, Kalax.0242s0018, Kalax.0074s0050, Kalax.0531s0012, Kalax.3189s0001, Kalax.0074s0009, Kalax.0009s0024, Kalax.0782s0013, Kalax.0761s0008, Kalax.1636s0002, Kalax.0061s0044, Kalax.0586s0028, Kalax.0229s0073, Kalax.0097s0028, Kalax.0645s0004, Kalax.0093s0092, Kalax.0012s0166, Kalax.0315s0012, Kalax.0031s0060, Kalax.0075s0012, Kalax.0444s0027, Kalax.0158s0073,
Kalax.0104s0039, Kalax.0263s0066, Kalax.1055s0001, Kalax.0064s0022, Kalax.0235s0039, Kalax.0014s0070, Kalax.0065s0012, Kalax.0130s0102, Kalax.0141s0010, Kalax.0195s0044, Kalax.0335s0051, Kalax.0813s0010, Kalax.0635s0003, Kalax.0220s0054, Kalax.0004s0049, Kalax.0532s0007, Kalax.0434s0015, Kalax.1189s0005, Kalax.0687s0007, Kalax.0329s0002, Kalax.0072s0083, Kalax.0341s0039, Kalax.0368s0005, Kalax.0005s0284, Kalax.1314s0004,
Kalax.0038s0135, Kalax.0117s0086, Kalax.0964s0003, Kalax.0291s0024, Kalax.0467s0015, Kalax.0093s0039, Kalax.0179s0046, Kalax.0499s0003, Kalax.0217s0056, Kalax.0532s0024, Kalax.0001s0149, Kalax.0724s0005, Kalax.0201s0028, Kalax.0002s0332, Kalax.1043s0012, Kalax.0039s0044, Kalax.0844s0004, Kalax.0001s0067, Kalax.0063s0102, Kalax.0403s0038, Kalax.0075s0008, Kalax.1180s0007, Kalax.0523s0015, Kalax.0179s0050, Kalax.0903s0009,
Kalax.0325s0012, Kalax.0180s0020, Kalax.0730s0003, Kalax.1081s0023, Kalax.0377s0012, Kalax.0430s0027, Kalax.0056s0055, Kalax.0250s0042, Kalax.0543s0013, Kalax.0110s0082, Kalax.0001s0095, Kalax.0008s0229, Kalax.1308s0006, Kalax.1162s0001, Kalax.0218s0033, Kalax.0745s0005, Kalax.0032s0006, Kalax.0039s0161, Kalax.0351s0040, Kalax.0276s0020, Kalax.0299s0003, Kalax.0003s0183, Kalax.0120s0048, Kalax.0073s0044, Kalax.0173s0048,
Kalax.0340s0038, Kalax.0033s0028, Kalax.1007s0005, Kalax.0901s0003, Kalax.1423s0007, Kalax.0092s0005, Kalax.0515s0016, Kalax.0537s0019, Kalax.0123s0047, Kalax.0375s0014, Kalax.0037s0110, Kalax.1276s0006, Kalax.0427s0013, Kalax.0186s0028, Kalax.0369s0019, Kalax.0110s0090, Kalax.0356s0036, Kalax.0463s0011, Kalax.0089s0003, Kalax.0341s0049, Kalax.0013s0276, Kalax.0650s0008, Kalax.0368s0013, Kalax.0810s0010, Kalax.0014s0126,
Kalax.1321s0005, Kalax.0212s0019, Kalax.0018s0085, Kalax.0127s0009, Kalax.0291s0005, Kalax.0843s0003, Kalax.0160s0010, Kalax.0398s0035, Kalax.0186s0037, Kalax.0005s0301, Kalax.0956s0010, Kalax.0557s0016, Kalax.0115s0033, Kalax.0940s0012, Kalax.0708s0011, Kalax.0020s0029, Kalax.0895s0010, Kalax.0054s0129, Kalax.0374s0028, Kalax.0303s0031, Kalax.0336s0045, Kalax.0444s0026, Kalax.0128s0025, Kalax.0049s0028, Kalax.0007s0021,
Kalax.0478s0033, Kalax.0142s0012, Kalax.0751s0005, Kalax.0040s0030, Kalax.1148s0003, Kalax.0310s0014, Kalax.0132s0052, Kalax.0355s0014, Kalax.0946s0006, Kalax.0299s0029, Kalax.1466s0002, Kalax.0234s0050, Kalax.0599s0016, Kalax.1052s0008, Kalax.0299s0033, Kalax.0033s0016, Kalax.0140s0063, Kalax.0049s0069, Kalax.1572s0001, Kalax.0081s0087, Kalax.0722s0028, Kalax.0015s0059, Kalax.0884s0005, Kalax.0740s0010, Kalax.0949s0022,
Kalax.0531s0027, Kalax.0088s0066, Kalax.0396s0043, Kalax.0220s0004, Kalax.0029s0067, Kalax.0086s0102, Kalax.0464s0013, Kalax.0493s0037, Kalax.0027s0159, Kalax.0236s0058, Kalax.0010s0106, Kalax.0517s0015, Kalax.0026s0068, Kalax.0285s0030, Kalax.1620s0001, Kalax.1083s0011, Kalax.0496s0009, Kalax.0049s0004, Kalax.0007s0181, Kalax.0372s0032, Kalax.0013s0170, Kalax.0130s0009, Kalax.0206s0049, Kalax.0024s0020, Kalax.0164s0036,
Kalax.0014s0004, Kalax.0034s0124, Kalax.0119s0010, Kalax.0660s0022, Kalax.0291s0033, Kalax.1417s0002, Kalax.0731s0009, Kalax.0303s0032, Kalax.0045s0153, Kalax.0013s0127, Kalax.0194s0003, Kalax.0061s0159, Kalax.0147s0007, Kalax.1742s0002, Kalax.1453s0003, Kalax.0100s0075, Kalax.0054s0037, Kalax.0670s0026, Kalax.0031s0050, Kalax.0008s0155, Kalax.0321s0036, Kalax.0152s0033, Kalax.0038s0179, Kalax.1006s0012, Kalax.0675s0012,
Kalax.0201s0039, Kalax.0104s0087, Kalax.0023s0139, Kalax.0831s0002, Kalax.0586s0029, Kalax.0854s0023, Kalax.0808s0002, Kalax.0066s0071, Kalax.0064s0075, Kalax.0077s0059, Kalax.1383s0002, Kalax.0277s0050, Kalax.0005s0248, Kalax.0031s0015, Kalax.0457s0012, Kalax.0135s0024, Kalax.0003s0087, Kalax.0464s0005, Kalax.0205s0056, Kalax.0154s0026, Kalax.0858s0013, Kalax.0047s0101, Kalax.0005s0299, Kalax.0149s0058, Kalax.0555s0031,
Kalax.0568s0018, Kalax.0846s0008, Kalax.0538s0018, Kalax.0152s0043, Kalax.0528s0015, Kalax.0136s0064, Kalax.0132s0051, Kalax.0073s0102, Kalax.0708s0019, Kalax.0006s0171, Kalax.0035s0125, Kalax.0726s0015, Kalax.0183s0012, Kalax.0204s0022, Kalax.0039s0178, Kalax.0835s0005, Kalax.0253s0047, Kalax.0128s0023, Kalax.0832s0009, Kalax.0028s0154, Kalax.0117s0021, Kalax.0249s0013, Kalax.0258s0079, Kalax.0740s0008, Kalax.0462s0023,
Kalax.0332s0019, Kalax.0022s0153, Kalax.0828s0001, Kalax.0478s0022, Kalax.0294s0022, Kalax.0003s0267, Kalax.0384s0035, Kalax.0549s0010, Kalax.0807s0006, Kalax.0636s0028, Kalax.0664s0002, Kalax.0010s0035, Kalax.0266s0049, Kalax.0034s0082, Kalax.0893s0011, Kalax.0400s0010, Kalax.0757s0018, Kalax.0114s0046, Kalax.0545s0018
